# Xylene degradation - Brooklawnia propionicigenes
KEGG pathway broo00622
Organism: Brooklawnia propionicigenes (Prokaryotes > Bacteria > Actinomycetota > Brooklawnia)
Derived from the reference map by orthology, which does not show that the pathway is active here.
Class: Metabolism > Xenobiotics biodegradation and metabolism

Reactions
4-Methylcatechol => 2-Hydroxy-5-methyl-cis,cis-muconic semialdehyde. 4-Methylcatechol + Oxygen <=> 2-Hydroxy-5-methyl-cis,cis-muconic semialdehyde (R05295, EC 1.13.11.2). Catalysed by catechol 2,3-dioxygenase: brsh051_19160.
2,3-Dihydroxytoluene => 2-Hydroxy-6-keto-2,4-heptadienoate. 2,3-Dihydroxytoluene + Oxygen <=> 2-Hydroxy-6-keto-2,4-heptadienoate (R04089, EC 1.13.11.2). Catalysed by catechol 2,3-dioxygenase: brsh051_19160.
